Regulon: Sopen02g034910 targets (part 1 of 3)
Species: Solanum pennellii
Database: PlantRegMap
Method: promoter scan with the factor's binding motif, no further support

Genes with the motif in their promoter (5668):
Sopen00g001030, Sopen00g001040, Sopen00g001050, Sopen00g001060, Sopen00g001490, Sopen00g002390, Sopen00g002400, Sopen00g002430, Sopen00g002560, Sopen00g002670, Sopen00g002770, Sopen00g003100, Sopen00g003110, Sopen00g003170, Sopen00g003220, Sopen00g003260, Sopen00g003280, Sopen00g003300, Sopen00g003340, Sopen00g003600, Sopen00g003610, Sopen00g003900, Sopen00g004140, Sopen00g004190, Sopen00g004210,
Sopen00g004270, Sopen00g004350, Sopen00g004590, Sopen00g004650, Sopen00g004730, Sopen00g004890, Sopen00g005070, Sopen00g005150, Sopen00g005230, Sopen00g005730, Sopen00g005750, Sopen00g005760, Sopen00g006830, Sopen00g007180, Sopen00g007290, Sopen00g007880, Sopen00g007960, Sopen00g007990, Sopen00g008240, Sopen00g008330, Sopen00g008400, Sopen00g008480, Sopen00g008730, Sopen00g008830, Sopen00g008970,
Sopen00g009170, Sopen00g009260, Sopen00g009420, Sopen00g009550, Sopen00g010180, Sopen00g010430, Sopen00g010610, Sopen00g010700, Sopen00g010900, Sopen00g011090, Sopen00g011190, Sopen00g012550, Sopen00g012910, Sopen00g013160, Sopen00g013550, Sopen00g013580, Sopen00g013750, Sopen00g013760, Sopen00g013800, Sopen00g013820, Sopen00g013830, Sopen00g013960, Sopen00g013980, Sopen00g014090, Sopen01g001100,
Sopen01g001150, Sopen01g001170, Sopen01g001290, Sopen01g001340, Sopen01g001420, Sopen01g001450, Sopen01g001480, Sopen01g001520, Sopen01g001600, Sopen01g001610, Sopen01g001660, Sopen01g001700, Sopen01g001890, Sopen01g001920, Sopen01g001970, Sopen01g002110, Sopen01g002320, Sopen01g002350, Sopen01g002420, Sopen01g002480, Sopen01g002490, Sopen01g002670, Sopen01g002680, Sopen01g002750, Sopen01g002940,
Sopen01g002990, Sopen01g003020, Sopen01g003040, Sopen01g003090, Sopen01g003170, Sopen01g003190, Sopen01g003210, Sopen01g003280, Sopen01g003290, Sopen01g003340, Sopen01g003400, Sopen01g003540, Sopen01g003590, Sopen01g003670, Sopen01g003810, Sopen01g003840, Sopen01g003890, Sopen01g003930, Sopen01g004060, Sopen01g004170, Sopen01g004210, Sopen01g004230, Sopen01g004260, Sopen01g004270, Sopen01g004310,
Sopen01g004400, Sopen01g004440, Sopen01g004450, Sopen01g004560, Sopen01g004570, Sopen01g004650, Sopen01g004670, Sopen01g005020, Sopen01g005030, Sopen01g005170, Sopen01g005320, Sopen01g005370, Sopen01g005380, Sopen01g005390, Sopen01g005500, Sopen01g005550, Sopen01g005590, Sopen01g005610, Sopen01g005650, Sopen01g006110, Sopen01g006220, Sopen01g006260, Sopen01g006510, Sopen01g006570, Sopen01g006580,
Sopen01g006670, Sopen01g006730, Sopen01g006950, Sopen01g007040, Sopen01g007050, Sopen01g007250, Sopen01g007300, Sopen01g007370, Sopen01g007400, Sopen01g007540, Sopen01g007550, Sopen01g007570, Sopen01g007680, Sopen01g007690, Sopen01g008140, Sopen01g008210, Sopen01g008240, Sopen01g008250, Sopen01g008290, Sopen01g008350, Sopen01g008490, Sopen01g008590, Sopen01g008760, Sopen01g008850, Sopen01g008900,
Sopen01g008990, Sopen01g009190, Sopen01g009200, Sopen01g009240, Sopen01g009330, Sopen01g009390, Sopen01g009510, Sopen01g009520, Sopen01g009650, Sopen01g009680, Sopen01g010070, Sopen01g010120, Sopen01g010180, Sopen01g010190, Sopen01g010240, Sopen01g010270, Sopen01g010400, Sopen01g010620, Sopen01g010860, Sopen01g010980, Sopen01g011020, Sopen01g011170, Sopen01g011260, Sopen01g011270, Sopen01g011330,
Sopen01g011380, Sopen01g011410, Sopen01g011470, Sopen01g011590, Sopen01g011600, Sopen01g011670, Sopen01g011830, Sopen01g011940, Sopen01g012140, Sopen01g012160, Sopen01g012230, Sopen01g012300, Sopen01g012410, Sopen01g012690, Sopen01g013240, Sopen01g013320, Sopen01g013440, Sopen01g013480, Sopen01g013810, Sopen01g013820, Sopen01g013860, Sopen01g013970, Sopen01g014220, Sopen01g014260, Sopen01g014270,
Sopen01g014290, Sopen01g014320, Sopen01g014690, Sopen01g015000, Sopen01g015050, Sopen01g015400, Sopen01g015600, Sopen01g015630, Sopen01g015670, Sopen01g015850, Sopen01g015930, Sopen01g015940, Sopen01g015960, Sopen01g016090, Sopen01g016150, Sopen01g016220, Sopen01g016470, Sopen01g016520, Sopen01g016530, Sopen01g016550, Sopen01g016820, Sopen01g016950, Sopen01g016960, Sopen01g016980, Sopen01g017000,
Sopen01g017390, Sopen01g017420, Sopen01g017450, Sopen01g017530, Sopen01g017540, Sopen01g017550, Sopen01g017620, Sopen01g017680, Sopen01g017740, Sopen01g017770, Sopen01g017860, Sopen01g017870, Sopen01g018090, Sopen01g018130, Sopen01g018150, Sopen01g018270, Sopen01g018480, Sopen01g018600, Sopen01g018650, Sopen01g018840, Sopen01g019010, Sopen01g019140, Sopen01g019220, Sopen01g019270, Sopen01g019480,
Sopen01g019610, Sopen01g019650, Sopen01g019870, Sopen01g019930, Sopen01g020120, Sopen01g020130, Sopen01g020370, Sopen01g020630, Sopen01g020740, Sopen01g020810, Sopen01g021080, Sopen01g021160, Sopen01g021430, Sopen01g021620, Sopen01g021660, Sopen01g021810, Sopen01g021920, Sopen01g022020, Sopen01g022250, Sopen01g022350, Sopen01g022380, Sopen01g022390, Sopen01g022500, Sopen01g022550, Sopen01g022560,
Sopen01g022580, Sopen01g022590, Sopen01g022790, Sopen01g022810, Sopen01g023170, Sopen01g023180, Sopen01g023220, Sopen01g023280, Sopen01g023490, Sopen01g023500, Sopen01g023610, Sopen01g023630, Sopen01g023660, Sopen01g023910, Sopen01g024040, Sopen01g024200, Sopen01g024300, Sopen01g024320, Sopen01g024380, Sopen01g024410, Sopen01g024510, Sopen01g024530, Sopen01g024710, Sopen01g024840, Sopen01g025080,
Sopen01g025160, Sopen01g025260, Sopen01g025510, Sopen01g025530, Sopen01g025640, Sopen01g025690, Sopen01g025730, Sopen01g025750, Sopen01g026110, Sopen01g026610, Sopen01g026770, Sopen01g026880, Sopen01g026890, Sopen01g026950, Sopen01g027090, Sopen01g027170, Sopen01g027230, Sopen01g027250, Sopen01g027280, Sopen01g027340, Sopen01g027400, Sopen01g027440, Sopen01g027510, Sopen01g027570, Sopen01g027590,
Sopen01g027660, Sopen01g027810, Sopen01g027820, Sopen01g027880, Sopen01g027970, Sopen01g028210, Sopen01g028270, Sopen01g028350, Sopen01g028480, Sopen01g028710, Sopen01g028720, Sopen01g028780, Sopen01g028860, Sopen01g028890, Sopen01g028990, Sopen01g029030, Sopen01g029040, Sopen01g029250, Sopen01g029290, Sopen01g029370, Sopen01g029400, Sopen01g029490, Sopen01g029540, Sopen01g029590, Sopen01g029600,
Sopen01g029620, Sopen01g029710, Sopen01g029800, Sopen01g029840, Sopen01g029870, Sopen01g029890, Sopen01g029990, Sopen01g030020, Sopen01g030070, Sopen01g030100, Sopen01g030120, Sopen01g030130, Sopen01g030210, Sopen01g030330, Sopen01g030370, Sopen01g030390, Sopen01g030400, Sopen01g030590, Sopen01g030610, Sopen01g030740, Sopen01g030750, Sopen01g030770, Sopen01g030800, Sopen01g030900, Sopen01g030980,
Sopen01g031010, Sopen01g031050, Sopen01g031120, Sopen01g031210, Sopen01g031280, Sopen01g031340, Sopen01g031380, Sopen01g031430, Sopen01g031470, Sopen01g031530, Sopen01g031540, Sopen01g031550, Sopen01g031570, Sopen01g031770, Sopen01g031850, Sopen01g031950, Sopen01g031990, Sopen01g032020, Sopen01g032060, Sopen01g032080, Sopen01g032190, Sopen01g032210, Sopen01g032250, Sopen01g032310, Sopen01g032320,
Sopen01g032340, Sopen01g032470, Sopen01g032550, Sopen01g032810, Sopen01g032880, Sopen01g033000, Sopen01g033030, Sopen01g033040, Sopen01g033100, Sopen01g033110, Sopen01g033140, Sopen01g033200, Sopen01g033390, Sopen01g033480, Sopen01g033610, Sopen01g033720, Sopen01g033750, Sopen01g033860, Sopen01g034010, Sopen01g034050, Sopen01g034130, Sopen01g034140, Sopen01g034220, Sopen01g034230, Sopen01g034250,
Sopen01g034260, Sopen01g034310, Sopen01g034320, Sopen01g034340, Sopen01g034430, Sopen01g034450, Sopen01g034460, Sopen01g034500, Sopen01g034540, Sopen01g034560, Sopen01g034620, Sopen01g034630, Sopen01g034700, Sopen01g034890, Sopen01g034950, Sopen01g034960, Sopen01g035040, Sopen01g035310, Sopen01g035340, Sopen01g035350, Sopen01g035360, Sopen01g035370, Sopen01g035380, Sopen01g035470, Sopen01g035510,
Sopen01g035540, Sopen01g035620, Sopen01g035630, Sopen01g035650, Sopen01g035680, Sopen01g035690, Sopen01g035770, Sopen01g035780, Sopen01g035850, Sopen01g035890, Sopen01g035950, Sopen01g036030, Sopen01g036330, Sopen01g036410, Sopen01g036420, Sopen01g036470, Sopen01g036480, Sopen01g036560, Sopen01g036640, Sopen01g036650, Sopen01g036680, Sopen01g036710, Sopen01g036740, Sopen01g036780, Sopen01g036950,
Sopen01g037040, Sopen01g037060, Sopen01g037100, Sopen01g037120, Sopen01g037130, Sopen01g037140, Sopen01g037180, Sopen01g037200, Sopen01g037250, Sopen01g037260, Sopen01g037270, Sopen01g037360, Sopen01g037370, Sopen01g037400, Sopen01g037420, Sopen01g037560, Sopen01g037580, Sopen01g037600, Sopen01g037700, Sopen01g037750, Sopen01g037830, Sopen01g037850, Sopen01g037870, Sopen01g038000, Sopen01g038100,
Sopen01g038160, Sopen01g038200, Sopen01g038320, Sopen01g038380, Sopen01g038570, Sopen01g038590, Sopen01g038660, Sopen01g038720, Sopen01g038730, Sopen01g038850, Sopen01g038950, Sopen01g039020, Sopen01g039030, Sopen01g039140, Sopen01g039190, Sopen01g039220, Sopen01g039380, Sopen01g039430, Sopen01g039480, Sopen01g039500, Sopen01g039520, Sopen01g039540, Sopen01g039590, Sopen01g039640, Sopen01g039700,
Sopen01g039720, Sopen01g039740, Sopen01g039760, Sopen01g040010, Sopen01g040120, Sopen01g040140, Sopen01g040200, Sopen01g040210, Sopen01g040250, Sopen01g040290, Sopen01g040360, Sopen01g040430, Sopen01g040570, Sopen01g040690, Sopen01g040800, Sopen01g040840, Sopen01g040910, Sopen01g040950, Sopen01g040960, Sopen01g041150, Sopen01g041170, Sopen01g041320, Sopen01g041360, Sopen01g041370, Sopen01g041390,
Sopen01g041440, Sopen01g041480, Sopen01g041510, Sopen01g041540, Sopen01g041570, Sopen01g041710, Sopen01g041770, Sopen01g041800, Sopen01g041870, Sopen01g041890, Sopen01g041900, Sopen01g041910, Sopen01g041970, Sopen01g042070, Sopen01g042080, Sopen01g042090, Sopen01g042110, Sopen01g042190, Sopen01g042240, Sopen01g042540, Sopen01g042550, Sopen01g042590, Sopen01g042680, Sopen01g042700, Sopen01g042920,
Sopen01g042930, Sopen01g042960, Sopen01g043110, Sopen01g043130, Sopen01g043140, Sopen01g043250, Sopen01g043320, Sopen01g043380, Sopen01g043420, Sopen01g043430, Sopen01g043640, Sopen01g043730, Sopen01g043780, Sopen01g043810, Sopen01g043830, Sopen01g043930, Sopen01g043950, Sopen01g044070, Sopen01g044100, Sopen01g044220, Sopen01g044240, Sopen01g044320, Sopen01g044340, Sopen01g044430, Sopen01g044450,
Sopen01g044530, Sopen01g044570, Sopen01g044680, Sopen01g044700, Sopen01g044740, Sopen01g044760, Sopen01g044770, Sopen01g044790, Sopen01g044810, Sopen01g044880, Sopen01g044900, Sopen01g044910, Sopen01g044940, Sopen01g044950, Sopen01g045000, Sopen01g045010, Sopen01g045030, Sopen01g045180, Sopen01g045200, Sopen01g045370, Sopen01g045410, Sopen01g045470, Sopen01g045560, Sopen01g045640, Sopen01g045660,
Sopen01g045690, Sopen01g045740, Sopen01g045750, Sopen01g045850, Sopen01g045880, Sopen01g045920, Sopen01g045980, Sopen01g046050, Sopen01g046110, Sopen01g046170, Sopen01g046180, Sopen01g046190, Sopen01g046250, Sopen01g046330, Sopen01g046360, Sopen01g046400, Sopen01g046430, Sopen01g046680, Sopen01g046760, Sopen01g046780, Sopen01g046820, Sopen01g046870, Sopen01g046940, Sopen01g046950, Sopen01g047010,
Sopen01g047130, Sopen01g047170, Sopen01g047180, Sopen01g047280, Sopen01g047450, Sopen01g047510, Sopen01g047640, Sopen01g047670, Sopen01g047760, Sopen01g047800, Sopen01g047820, Sopen01g047840, Sopen01g047940, Sopen01g047950, Sopen01g048070, Sopen01g048140, Sopen01g048150, Sopen01g048170, Sopen01g048230, Sopen01g048240, Sopen01g048350, Sopen01g048540, Sopen01g048590, Sopen01g048660, Sopen01g048690,
Sopen01g048750, Sopen01g048770, Sopen01g048830, Sopen01g048880, Sopen01g048890, Sopen01g049070, Sopen01g049120, Sopen01g049140, Sopen01g049190, Sopen01g049220, Sopen01g049550, Sopen01g049570, Sopen01g049590, Sopen01g049600, Sopen01g049760, Sopen01g049810, Sopen01g049840, Sopen01g049880, Sopen01g050130, Sopen01g050190, Sopen01g050200, Sopen01g050230, Sopen01g050280, Sopen01g050350, Sopen01g050360,
Sopen01g050390, Sopen01g050450, Sopen01g050490, Sopen01g050510, Sopen01g050530, Sopen01g050640, Sopen01g050670, Sopen01g050840, Sopen01g050890, Sopen01g050910, Sopen01g050970, Sopen01g051060, Sopen01g051290, Sopen01g051380, Sopen01g051440, Sopen01g051540, Sopen01g051550, Sopen01g051570, Sopen01g051580, Sopen01g051620, Sopen01g051740, Sopen01g051840, Sopen01g051890, Sopen01g051970, Sopen01g051990,
Sopen01g052010, Sopen01g052020, Sopen01g052030, Sopen01g052060, Sopen01g052070, Sopen01g052100, Sopen01g052160, Sopen01g052220, Sopen01g052300, Sopen01g052370, Sopen01g052380, Sopen01g052440, Sopen01g052460, Sopen01g052550, Sopen01g052590, Sopen01g052640, Sopen01g052690, Sopen01g053050, Sopen01g053070, Sopen01g053080, Sopen01g053200, Sopen01g053210, Sopen01g053250, Sopen01g053260, Sopen01g053310,
Sopen01g053330, Sopen01g053390, Sopen01g053450, Sopen01g053460, Sopen01g053540, Sopen01g053550, Sopen01g053560, Sopen01g053640, Sopen01g053740, Sopen01g053790, Sopen01g053800, Sopen01g053880, Sopen01g053970, Sopen01g053980, Sopen01g053990, Sopen01g054140, Sopen01g054160, Sopen01g054220, Sopen01g054280, Sopen01g054290, Sopen02g001060, Sopen02g001100, Sopen02g001110, Sopen02g001300, Sopen02g001480,
Sopen02g001570, Sopen02g001580, Sopen02g001610, Sopen02g001630, Sopen02g001650, Sopen02g001690, Sopen02g001700, Sopen02g001800, Sopen02g001810, Sopen02g001820, Sopen02g001890, Sopen02g002010, Sopen02g002330, Sopen02g002340, Sopen02g002590, Sopen02g002650, Sopen02g002750, Sopen02g002920, Sopen02g002960, Sopen02g003070, Sopen02g003110, Sopen02g003160, Sopen02g003280, Sopen02g003410, Sopen02g003430,
Sopen02g003460, Sopen02g003610, Sopen02g003620, Sopen02g003650, Sopen02g003700, Sopen02g003740, Sopen02g003890, Sopen02g003920, Sopen02g003930, Sopen02g004110, Sopen02g004210, Sopen02g004370, Sopen02g004390, Sopen02g004400, Sopen02g004880, Sopen02g004890, Sopen02g004920, Sopen02g005400, Sopen02g005760, Sopen02g005770, Sopen02g005810, Sopen02g005870, Sopen02g006000, Sopen02g006100, Sopen02g006110,
Sopen02g006270, Sopen02g006430, Sopen02g006450, Sopen02g006530, Sopen02g006540, Sopen02g006660, Sopen02g006800, Sopen02g007260, Sopen02g007350, Sopen02g007540, Sopen02g007710, Sopen02g007790, Sopen02g008060, Sopen02g008370, Sopen02g008400, Sopen02g008430, Sopen02g008440, Sopen02g008570, Sopen02g008580, Sopen02g008610, Sopen02g008640, Sopen02g008900, Sopen02g008960, Sopen02g009210, Sopen02g009240,
Sopen02g009280, Sopen02g009350, Sopen02g009440, Sopen02g009450, Sopen02g009650, Sopen02g009860, Sopen02g009960, Sopen02g010030, Sopen02g010070, Sopen02g010080, Sopen02g010090, Sopen02g010100, Sopen02g010230, Sopen02g010340, Sopen02g010420, Sopen02g010520, Sopen02g010580, Sopen02g010800, Sopen02g010950, Sopen02g010960, Sopen02g011070, Sopen02g011110, Sopen02g011120, Sopen02g011310, Sopen02g011350,
Sopen02g011410, Sopen02g011460, Sopen02g011600, Sopen02g011630, Sopen02g011800, Sopen02g011820, Sopen02g011830, Sopen02g012100, Sopen02g012160, Sopen02g012210, Sopen02g012300, Sopen02g012430, Sopen02g012450, Sopen02g012540, Sopen02g012570, Sopen02g012590, Sopen02g012650, Sopen02g012840, Sopen02g013020, Sopen02g013200, Sopen02g013230, Sopen02g013300, Sopen02g013330, Sopen02g013350, Sopen02g013540,
Sopen02g013600, Sopen02g013630, Sopen02g013700, Sopen02g013710, Sopen02g013760, Sopen02g013980, Sopen02g014230, Sopen02g014270, Sopen02g014360, Sopen02g014400, Sopen02g014490, Sopen02g014560, Sopen02g014630, Sopen02g014640, Sopen02g014720, Sopen02g014730, Sopen02g014760, Sopen02g014830, Sopen02g014940, Sopen02g014970, Sopen02g015110, Sopen02g015230, Sopen02g015300, Sopen02g015360, Sopen02g015450,
Sopen02g015480, Sopen02g015500, Sopen02g015540, Sopen02g015610, Sopen02g015620, Sopen02g015650, Sopen02g015700, Sopen02g015770, Sopen02g015780, Sopen02g015800, Sopen02g015820, Sopen02g016000, Sopen02g016060, Sopen02g016190, Sopen02g016230, Sopen02g016250, Sopen02g016380, Sopen02g016440, Sopen02g016640, Sopen02g016660, Sopen02g016670, Sopen02g016680, Sopen02g016690, Sopen02g016770, Sopen02g016790,
Sopen02g016870, Sopen02g016880, Sopen02g016910, Sopen02g016920, Sopen02g017010, Sopen02g017110, Sopen02g017120, Sopen02g017190, Sopen02g017220, Sopen02g017270, Sopen02g017300, Sopen02g017390, Sopen02g017480, Sopen02g017510, Sopen02g017530, Sopen02g017550, Sopen02g017610, Sopen02g017650, Sopen02g017700, Sopen02g017780, Sopen02g017880, Sopen02g017900, Sopen02g017910, Sopen02g018010, Sopen02g018020,
Sopen02g018070, Sopen02g018090, Sopen02g018130, Sopen02g018140, Sopen02g018170, Sopen02g018290, Sopen02g018470, Sopen02g018490, Sopen02g018500, Sopen02g018520, Sopen02g018580, Sopen02g018610, Sopen02g018670, Sopen02g018680, Sopen02g018730, Sopen02g018750, Sopen02g018770, Sopen02g018780, Sopen02g018790, Sopen02g018860, Sopen02g018890, Sopen02g018990, Sopen02g019200, Sopen02g019320, Sopen02g019430,
Sopen02g019460, Sopen02g019530, Sopen02g019620, Sopen02g019800, Sopen02g019830, Sopen02g019840, Sopen02g019850, Sopen02g020000, Sopen02g020010, Sopen02g020020, Sopen02g020060, Sopen02g020080, Sopen02g020090, Sopen02g020110, Sopen02g020130, Sopen02g020210, Sopen02g020230, Sopen02g020260, Sopen02g020310, Sopen02g020360, Sopen02g020460, Sopen02g020470, Sopen02g020560, Sopen02g020600, Sopen02g020630,
Sopen02g020640, Sopen02g020880, Sopen02g020960, Sopen02g021040, Sopen02g021060, Sopen02g021090, Sopen02g021100, Sopen02g021160, Sopen02g021220, Sopen02g021290, Sopen02g021350, Sopen02g021470, Sopen02g021510, Sopen02g021580, Sopen02g021590, Sopen02g021640, Sopen02g021650, Sopen02g021660, Sopen02g021700, Sopen02g021750, Sopen02g021900, Sopen02g021910, Sopen02g021930, Sopen02g021940, Sopen02g021980,
Sopen02g021990, Sopen02g022110, Sopen02g022310, Sopen02g022350, Sopen02g022400, Sopen02g022520, Sopen02g022540, Sopen02g022560, Sopen02g022640, Sopen02g022750, Sopen02g022760, Sopen02g022770, Sopen02g022810, Sopen02g022820, Sopen02g022840, Sopen02g022860, Sopen02g022920, Sopen02g022970, Sopen02g023030, Sopen02g023080, Sopen02g023140, Sopen02g023170, Sopen02g023220, Sopen02g023270, Sopen02g023280,
Sopen02g023310, Sopen02g023390, Sopen02g023450, Sopen02g023550, Sopen02g023620, Sopen02g023630, Sopen02g023650, Sopen02g023660, Sopen02g023850, Sopen02g023900, Sopen02g023910, Sopen02g023930, Sopen02g023940, Sopen02g023980, Sopen02g024010, Sopen02g024100, Sopen02g024110, Sopen02g024230, Sopen02g024260, Sopen02g024270, Sopen02g024540, Sopen02g024660, Sopen02g024680, Sopen02g024720, Sopen02g024770,
Sopen02g024910, Sopen02g025010, Sopen02g025040, Sopen02g025060, Sopen02g025120, Sopen02g025130, Sopen02g025210, Sopen02g025250, Sopen02g025330, Sopen02g025380, Sopen02g025580, Sopen02g025590, Sopen02g025610, Sopen02g025650, Sopen02g025680, Sopen02g025690, Sopen02g025770, Sopen02g025830, Sopen02g025850, Sopen02g025910, Sopen02g026010, Sopen02g026090, Sopen02g026150, Sopen02g026210, Sopen02g026250,
Sopen02g026290, Sopen02g026340, Sopen02g026430, Sopen02g026460, Sopen02g026550, Sopen02g026580, Sopen02g026660, Sopen02g026740, Sopen02g026780, Sopen02g026900, Sopen02g026920, Sopen02g026930, Sopen02g027030, Sopen02g027190, Sopen02g027230, Sopen02g027320, Sopen02g027340, Sopen02g027410, Sopen02g027420, Sopen02g027480, Sopen02g027520, Sopen02g027630, Sopen02g027640, Sopen02g027820, Sopen02g027880,
Sopen02g027890, Sopen02g027950, Sopen02g028010, Sopen02g028040, Sopen02g028090, Sopen02g028290, Sopen02g028440, Sopen02g028460, Sopen02g028520, Sopen02g028710, Sopen02g028740, Sopen02g028810, Sopen02g028820, Sopen02g028970, Sopen02g029150, Sopen02g029190, Sopen02g029200, Sopen02g029250, Sopen02g029260, Sopen02g029290, Sopen02g029390, Sopen02g029400, Sopen02g029550, Sopen02g029580, Sopen02g029590,
Sopen02g029730, Sopen02g029760, Sopen02g029780, Sopen02g029790, Sopen02g029830, Sopen02g029870, Sopen02g029920, Sopen02g029930, Sopen02g029970, Sopen02g030050, Sopen02g030060, Sopen02g030070, Sopen02g030110, Sopen02g030160, Sopen02g030190, Sopen02g030220, Sopen02g030270, Sopen02g030290, Sopen02g030310, Sopen02g030410, Sopen02g030490, Sopen02g030580, Sopen02g030620, Sopen02g030630, Sopen02g030650,
Sopen02g030660, Sopen02g030670, Sopen02g030680, Sopen02g030760, Sopen02g030910, Sopen02g030960, Sopen02g030990, Sopen02g031000, Sopen02g031010, Sopen02g031020, Sopen02g031030, Sopen02g031270, Sopen02g031280, Sopen02g031480, Sopen02g031490, Sopen02g031560, Sopen02g031590, Sopen02g031660, Sopen02g031740, Sopen02g031750, Sopen02g031760, Sopen02g031800, Sopen02g031880, Sopen02g031930, Sopen02g031940,
Sopen02g032060, Sopen02g032220, Sopen02g032290, Sopen02g032310, Sopen02g032370, Sopen02g032390, Sopen02g032410, Sopen02g032700, Sopen02g032780, Sopen02g032820, Sopen02g032880, Sopen02g032930, Sopen02g032980, Sopen02g032990, Sopen02g033030, Sopen02g033040, Sopen02g033070, Sopen02g033350, Sopen02g033410, Sopen02g033500, Sopen02g033510, Sopen02g033520, Sopen02g033530, Sopen02g033610, Sopen02g033660,
Sopen02g033810, Sopen02g033900, Sopen02g033920, Sopen02g034200, Sopen02g034250, Sopen02g034290, Sopen02g034310, Sopen02g034330, Sopen02g034360, Sopen02g034410, Sopen02g034460, Sopen02g034500, Sopen02g034520, Sopen02g034530, Sopen02g034550, Sopen02g034570, Sopen02g034620, Sopen02g034680, Sopen02g034770, Sopen02g034850, Sopen02g034930, Sopen02g035160, Sopen02g035180, Sopen02g035260, Sopen02g035390,
Sopen02g035450, Sopen02g035550, Sopen02g035560, Sopen02g035590, Sopen02g035620, Sopen02g035810, Sopen02g035860, Sopen02g035880, Sopen02g035930, Sopen02g035940, Sopen02g035970, Sopen02g036000, Sopen02g036010, Sopen02g036030, Sopen02g036070, Sopen02g036100, Sopen02g036110, Sopen02g036170, Sopen02g036200, Sopen02g036210, Sopen02g036250, Sopen02g036470, Sopen02g036520, Sopen02g036550, Sopen02g036590,
Sopen02g036630, Sopen02g036730, Sopen02g036840, Sopen02g036920, Sopen02g037030, Sopen02g037050, Sopen02g037080, Sopen02g037170, Sopen02g037220, Sopen02g037250, Sopen02g037320, Sopen02g037350, Sopen02g037380, Sopen02g037460, Sopen02g037490, Sopen02g037510, Sopen02g037530, Sopen02g037540, Sopen02g037560, Sopen02g037590, Sopen02g037680, Sopen02g037760, Sopen02g037860, Sopen02g037900, Sopen02g037920,
Sopen02g038000, Sopen02g038010, Sopen02g038200, Sopen02g038230, Sopen02g038240, Sopen02g038260, Sopen02g038290, Sopen02g038310, Sopen02g038320, Sopen02g038350, Sopen02g038500, Sopen02g038560, Sopen02g038580, Sopen02g038610, Sopen02g038620, Sopen02g038640, Sopen02g038740, Sopen02g038770, Sopen02g038810, Sopen02g038830, Sopen02g038910, Sopen02g038950, Sopen02g038960, Sopen02g039190, Sopen02g039210,
Sopen02g039240, Sopen02g039250, Sopen03g001020, Sopen03g001040, Sopen03g001240, Sopen03g001300, Sopen03g001330, Sopen03g001340, Sopen03g001430, Sopen03g001540, Sopen03g001640, Sopen03g001770, Sopen03g001980, Sopen03g002050, Sopen03g002060, Sopen03g002080, Sopen03g002090, Sopen03g002170, Sopen03g002210, Sopen03g002320, Sopen03g002350, Sopen03g002360, Sopen03g002380, Sopen03g002460, Sopen03g002530,
Sopen03g002590, Sopen03g002750, Sopen03g002770, Sopen03g002820, Sopen03g002880, Sopen03g002900, Sopen03g002920, Sopen03g002970, Sopen03g003060, Sopen03g003230, Sopen03g003290, Sopen03g003310, Sopen03g003370, Sopen03g003400, Sopen03g003440, Sopen03g003480, Sopen03g003540, Sopen03g003550, Sopen03g003570, Sopen03g003590, Sopen03g003720, Sopen03g003830, Sopen03g003930, Sopen03g003940, Sopen03g003950,
Sopen03g004060, Sopen03g004090, Sopen03g004490, Sopen03g004510, Sopen03g004520, Sopen03g004570, Sopen03g004750, Sopen03g004760, Sopen03g004900, Sopen03g005120, Sopen03g005150, Sopen03g005200, Sopen03g005210, Sopen03g005230, Sopen03g005410, Sopen03g005420, Sopen03g005620, Sopen03g005630, Sopen03g005640, Sopen03g005660, Sopen03g005690, Sopen03g005770, Sopen03g005780, Sopen03g006070, Sopen03g006250,
Sopen03g006400, Sopen03g006440, Sopen03g006550, Sopen03g006700, Sopen03g006810, Sopen03g006820, Sopen03g006860, Sopen03g006900, Sopen03g006920, Sopen03g006940, Sopen03g006980, Sopen03g007020, Sopen03g007230, Sopen03g007290, Sopen03g007320, Sopen03g007420, Sopen03g007470, Sopen03g007480, Sopen03g007510, Sopen03g007560, Sopen03g007590, Sopen03g007600, Sopen03g007750, Sopen03g007790, Sopen03g007810,
Sopen03g007840, Sopen03g007890, Sopen03g007900, Sopen03g008000, Sopen03g008060, Sopen03g008210, Sopen03g008350, Sopen03g008370, Sopen03g008460, Sopen03g008500, Sopen03g008590, Sopen03g008660, Sopen03g008680, Sopen03g008900, Sopen03g008930, Sopen03g009250, Sopen03g009570, Sopen03g009590, Sopen03g009640, Sopen03g009680, Sopen03g009720, Sopen03g009750, Sopen03g009900, Sopen03g010040, Sopen03g010290,
Sopen03g010320, Sopen03g010610, Sopen03g010660, Sopen03g010700, Sopen03g010770, Sopen03g010810, Sopen03g011160, Sopen03g011170, Sopen03g011190, Sopen03g011290, Sopen03g011380, Sopen03g011410, Sopen03g011460, Sopen03g011510, Sopen03g011580, Sopen03g011590, Sopen03g011760, Sopen03g011850, Sopen03g011930, Sopen03g011950, Sopen03g011980, Sopen03g012120, Sopen03g012340, Sopen03g012680, Sopen03g012810,
Sopen03g012830, Sopen03g012900, Sopen03g012910, Sopen03g013050, Sopen03g013100, Sopen03g013110, Sopen03g013220, Sopen03g013270, Sopen03g013440, Sopen03g013490, Sopen03g013510, Sopen03g013540, Sopen03g013640, Sopen03g013670, Sopen03g013810, Sopen03g013850, Sopen03g013890, Sopen03g014350, Sopen03g014450, Sopen03g014500, Sopen03g014610, Sopen03g014850, Sopen03g015010, Sopen03g015030, Sopen03g015050,
Sopen03g015090, Sopen03g015180, Sopen03g015290, Sopen03g016080, Sopen03g016090, Sopen03g016100, Sopen03g016350, Sopen03g016360, Sopen03g016370, Sopen03g016440, Sopen03g016470, Sopen03g016500, Sopen03g017050, Sopen03g017070, Sopen03g017350, Sopen03g017360, Sopen03g017480, Sopen03g017530, Sopen03g017630, Sopen03g017670, Sopen03g017700, Sopen03g017930, Sopen03g018080, Sopen03g018090, Sopen03g018160,
Sopen03g018210, Sopen03g018220, Sopen03g018270, Sopen03g018290, Sopen03g018470, Sopen03g018680, Sopen03g018800, Sopen03g019340, Sopen03g019570, Sopen03g019670, Sopen03g019790, Sopen03g019830, Sopen03g019920, Sopen03g019950, Sopen03g020230, Sopen03g020290, Sopen03g020400, Sopen03g020510, Sopen03g020620, Sopen03g020850, Sopen03g020880, Sopen03g020930, Sopen03g020970, Sopen03g021040, Sopen03g021070,
Sopen03g021100, Sopen03g021180, Sopen03g021220, Sopen03g021330, Sopen03g021400, Sopen03g021410, Sopen03g021450, Sopen03g021470, Sopen03g021570, Sopen03g021690, Sopen03g021710, Sopen03g021760, Sopen03g021810, Sopen03g021840, Sopen03g021920, Sopen03g021960, Sopen03g022030, Sopen03g022050, Sopen03g022070, Sopen03g022110, Sopen03g022280, Sopen03g022400, Sopen03g022580, Sopen03g022680, Sopen03g022690,
Sopen03g022750, Sopen03g022790, Sopen03g022840, Sopen03g022860, Sopen03g022880, Sopen03g023000, Sopen03g023020, Sopen03g023110, Sopen03g023200, Sopen03g023330, Sopen03g023360, Sopen03g023480, Sopen03g023500, Sopen03g023620, Sopen03g023670, Sopen03g023680, Sopen03g023720, Sopen03g023920, Sopen03g023950, Sopen03g024010, Sopen03g024060, Sopen03g024070, Sopen03g024120, Sopen03g024160, Sopen03g024240,
Sopen03g024310, Sopen03g024340, Sopen03g024350, Sopen03g024560, Sopen03g024630, Sopen03g024700, Sopen03g024710, Sopen03g024730, Sopen03g024820, Sopen03g024910, Sopen03g024920, Sopen03g025080, Sopen03g025250, Sopen03g025300, Sopen03g025480, Sopen03g025490, Sopen03g025550, Sopen03g025610, Sopen03g025650, Sopen03g025750, Sopen03g026010, Sopen03g026040, Sopen03g026120, Sopen03g026160, Sopen03g026240,
Sopen03g026270, Sopen03g026350, Sopen03g026400, Sopen03g026550, Sopen03g026560, Sopen03g026570, Sopen03g026600, Sopen03g026690, Sopen03g026790, Sopen03g026810, Sopen03g026970, Sopen03g027050, Sopen03g027240, Sopen03g027310, Sopen03g027410, Sopen03g027480, Sopen03g027490, Sopen03g027550, Sopen03g027580, Sopen03g027610, Sopen03g027650, Sopen03g027760, Sopen03g027790, Sopen03g027860, Sopen03g027890,
Sopen03g027970, Sopen03g028080, Sopen03g028090, Sopen03g028100, Sopen03g028140, Sopen03g028170, Sopen03g028240, Sopen03g028250, Sopen03g028300, Sopen03g028340, Sopen03g028360, Sopen03g028440, Sopen03g028460, Sopen03g028600, Sopen03g028610, Sopen03g028730, Sopen03g028740, Sopen03g028750, Sopen03g028760, Sopen03g028770, Sopen03g028850, Sopen03g028910, Sopen03g028920, Sopen03g028970, Sopen03g029000,
Sopen03g029190, Sopen03g029200, Sopen03g029210, Sopen03g029220, Sopen03g029230, Sopen03g029270, Sopen03g029300, Sopen03g029340, Sopen03g029370, Sopen03g029490, Sopen03g029680, Sopen03g029770, Sopen03g029840, Sopen03g029880, Sopen03g029940, Sopen03g029950, Sopen03g029990, Sopen03g030090, Sopen03g030210, Sopen03g030220, Sopen03g030290, Sopen03g030320, Sopen03g030370, Sopen03g030390, Sopen03g030450,
Sopen03g030500, Sopen03g030510, Sopen03g030620, Sopen03g030640, Sopen03g030650, Sopen03g030690, Sopen03g030700, Sopen03g030710, Sopen03g030760, Sopen03g031090, Sopen03g031120, Sopen03g031230, Sopen03g031400, Sopen03g031440, Sopen03g031460, Sopen03g031490, Sopen03g031530, Sopen03g031680, Sopen03g031740, Sopen03g031810, Sopen03g031940, Sopen03g031980, Sopen03g032020, Sopen03g032040, Sopen03g032100,
Sopen03g032110, Sopen03g032420, Sopen03g032430, Sopen03g032460, Sopen03g032500, Sopen03g032570, Sopen03g032580, Sopen03g032640, Sopen03g032650, Sopen03g032870, Sopen03g032880, Sopen03g033080, Sopen03g033090, Sopen03g033120, Sopen03g033170, Sopen03g033200, Sopen03g033220, Sopen03g033330, Sopen03g033380, Sopen03g033390, Sopen03g033410, Sopen03g033460, Sopen03g033650, Sopen03g033700, Sopen03g033800,
Sopen03g033810, Sopen03g033840, Sopen03g033870, Sopen03g033880, Sopen03g033920, Sopen03g033930, Sopen03g034050, Sopen03g034140, Sopen03g034160, Sopen03g034250, Sopen03g034270, Sopen03g034320, Sopen03g034340, Sopen03g034370, Sopen03g034440, Sopen03g034480, Sopen03g034530, Sopen03g034570, Sopen03g034650, Sopen03g034660, Sopen03g034670, Sopen03g034700, Sopen03g034750, Sopen03g034800, Sopen03g034860,
Sopen03g034890, Sopen03g034950, Sopen03g034960, Sopen03g034980, Sopen03g035050, Sopen03g035090, Sopen03g035140, Sopen03g035250, Sopen03g035300, Sopen03g035510, Sopen03g035630, Sopen03g035660, Sopen03g035770, Sopen03g035780, Sopen03g035850, Sopen03g035930, Sopen03g036000, Sopen03g036040, Sopen03g036120, Sopen03g036140, Sopen03g036380, Sopen03g036400, Sopen03g036430, Sopen03g036440, Sopen03g036450,
Sopen03g036460, Sopen03g036490, Sopen03g036500, Sopen03g036540, Sopen03g036550, Sopen03g036570, Sopen03g036580, Sopen03g036680, Sopen03g036690, Sopen03g036700, Sopen03g036780, Sopen03g036800, Sopen03g036820, Sopen03g036870, Sopen03g036900, Sopen03g037050, Sopen03g037240, Sopen03g037260, Sopen03g037380, Sopen03g037390, Sopen03g037680, Sopen03g037710, Sopen03g037730, Sopen03g037770, Sopen03g037840,
Sopen03g037970, Sopen03g038020, Sopen03g038050, Sopen03g038060, Sopen03g038080, Sopen03g038100, Sopen03g038120, Sopen03g038140, Sopen03g038290, Sopen03g038360, Sopen03g038410, Sopen03g038590, Sopen03g038740, Sopen03g038760, Sopen03g038870, Sopen03g039000, Sopen03g039010, Sopen03g039020, Sopen03g039030, Sopen03g039100, Sopen03g039200, Sopen03g039290, Sopen03g039320, Sopen03g039410, Sopen03g039450
